Phospholipid biosynthesis in Candidatus Nitrosomarinus catalina SPOT01

Genome GCF_002156965.1 (Nitrososphaerota); 2 of 8 orthologous groups present.

- PgsA, Phosphatidylglycerophosphate synthase (COG0558; EC 2.7.8.5): NMSP_RS04360 (WP_086908381.1, 190 aa)
  a CDP-1,2-diacyl-sn-glycerol + sn-glycerol 3-phosphate = a 1,2-diacyl-sn-glycero-3-phospho-(1'-sn-glycero-3'-phosphate) + CMP + H(+)
- PgpB, Membrane-associated phospholipid phosphatase (COG0671; EC 3.1.3.27): NMSP_RS05605 (WP_086907841.1, 222 aa)
  a 1,2-diacyl-sn-glycero-3-phospho-(1'-sn-glycero-3'-phosphate) + H2O = a 1,2-diacyl-sn-glycero-3-phospho-(1'-sn-glycerol) + phosphate
Not found in this genome: PlsB (COG2937), PlsC (COG0204), CdsA (COG0575), Cls (COG1502), Psd (COG0688), PgpA (COG1267)
